A KEGG organism pathway
Organism: Pseudomonas anuradhapurensis (Prokaryotes > Bacteria > other Gammaproteobacteria > Pseudomonas)
The steps and any description are KEGG's general ones. This genome's genes are matched to them by orthology.

[Reaction sequence 1]
1. Acetyl-CoA + Oxaloacetate <=> Citrate. Citrate + CoA <=> Acetyl-CoA + H2O + Oxaloacetate (R00351, EC 2.3.3.1). Catalysed by citrate synthase: gltA (HU763_016290).
2. Citrate <=> Isocitrate. Citrate <=> cis-Aconitate + H2O (R01325, EC 4.2.1.3). Catalysed by aconitate hydratase: acnA (HU763_008555); aconitate hydratase 2 / 2-methylisocitrate dehydratase: acnB (HU763_009600). Then: Isocitrate <=> cis-Aconitate + H2O (R01900, EC 4.2.1.3). Catalysed by aconitate hydratase: acnA; aconitate hydratase 2 / 2-methylisocitrate dehydratase: acnB. Alternatively: Citrate <=> Isocitrate (R01324, EC 4.2.1.3). Catalysed by aconitate hydratase: acnA; aconitate hydratase 2 / 2-methylisocitrate dehydratase: acnB.
3. Isocitrate => 2-Oxoglutarate. Isocitrate + NADP+ <=> Oxalosuccinate + NADPH + H+ (R01899, EC 1.1.1.42). Catalysed by isocitrate dehydrogenase: icd (HU763_015410), HU763_015415. Then: Oxalosuccinate <=> 2-Oxoglutarate + CO2 (R00268, EC 1.1.1.42). Catalysed by isocitrate dehydrogenase: icd, HU763_015415. Alternatively: Isocitrate + NADP+ <=> 2-Oxoglutarate + CO2 + NADPH + H+ (R00267, EC 1.1.1.42). Catalysed by isocitrate dehydrogenase: icd, HU763_015415.
4. 2-Oxoglutarate + Enzyme N6-(lipoyl)lysine => [Dihydrolipoyllysine-residue succinyltransferase] S-succinyldihydrolipoyllysine. 2-Oxoglutarate + Thiamin diphosphate <=> 3-Carboxy-1-hydroxypropyl-ThPP + CO2 (R00621, EC 1.2.4.2). Catalysed by 2-oxoglutarate dehydrogenase E1 component: HU763_016265. Then: 3-Carboxy-1-hydroxypropyl-ThPP + Enzyme N6-(lipoyl)lysine <=> [Dihydrolipoyllysine-residue succinyltransferase] S-succinyldihydrolipoyllysine + Thiamin diphosphate (R03316, EC 1.2.4.2). Catalysed by 2-oxoglutarate dehydrogenase E1 component: HU763_016265. Alternatively: 2-Oxoglutarate + Enzyme N6-(lipoyl)lysine <=> [Dihydrolipoyllysine-residue succinyltransferase] S-succinyldihydrolipoyllysine + CO2 (R01700, EC 1.2.4.2). Catalysed by 2-oxoglutarate dehydrogenase E1 component: HU763_016265.
5. [Dihydrolipoyllysine-residue succinyltransferase] S-succinyldihydrolipoyllysine <=> Succinyl-CoA + Enzyme N6-(dihydrolipoyl)lysine. Succinyl-CoA + Enzyme N6-(dihydrolipoyl)lysine <=> CoA + [Dihydrolipoyllysine-residue succinyltransferase] S-succinyldihydrolipoyllysine (R02570, EC 2.3.1.61). Catalysed by 2-oxoglutarate dehydrogenase E2 component (dihydrolipoamide succinyltransferase): odhB (HU763_016260).
6. Enzyme N6-(dihydrolipoyl)lysine <=> Enzyme N6-(lipoyl)lysine. Enzyme N6-(dihydrolipoyl)lysine + NAD+ <=> Enzyme N6-(lipoyl)lysine + NADH + H+ (R07618, EC 1.8.1.4). Catalysed by dihydrolipoyl dehydrogenase: lpdA (HU763_016255), lpdA (HU763_017265), lpdA (HU763_024460).
7. Succinyl-CoA <=> Succinate. ATP + Succinate + CoA <=> ADP + Orthophosphate + Succinyl-CoA (R00405, EC 6.2.1.5). Catalysed by succinyl-CoA synthetase alpha subunit: sucD (HU763_016245); succinyl-CoA synthetase beta subunit: sucC (HU763_016250). Alternatively: Succinyl-CoA + Acetate <=> Acetyl-CoA + Succinate (R10343, EC 2.8.3.18). Catalysed by succinyl-CoA:acetate CoA-transferase: HU763_000580.
8. Succinate <=> Fumarate. Quinone + Succinate <=> Hydroquinone + Fumarate (R02164, EC 1.3.5.1). Catalysed by succinate dehydrogenase flavoprotein subunit: sdhA (HU763_016275); succinate dehydrogenase iron-sulfur subunit: HU763_016270; succinate dehydrogenase cytochrome b subunit: sdhC (HU763_016285); succinate dehydrogenase membrane anchor subunit: sdhD (HU763_016280).
9. Fumarate <=> (S)-Malate. (S)-Malate <=> Fumarate + H2O (R01082, EC 4.2.1.2). Catalysed by fumarate hydratase, class I: HU763_019780; fumarate hydratase, class II: HU763_004780, HU763_007010.
10. (S)-Malate => Oxaloacetate. (S)-Malate + NAD+ <=> Oxaloacetate + NADH + H+ (R00342, EC 1.1.1.37). Catalysed by malate dehydrogenase: HU763_003465. Alternatively: (S)-Malate + Quinone <=> Oxaloacetate + Hydroquinone (R00361, EC 1.1.5.4). Catalysed by malate dehydrogenase (quinone): mqo (HU763_004000), mqo (HU763_018070).

[Reaction sequence 2]
1. Pyruvate + Thiamin diphosphate => 2-(alpha-Hydroxyethyl)thiamine diphosphate. Pyruvate + Thiamin diphosphate <=> 2-(alpha-Hydroxyethyl)thiamine diphosphate + CO2 (R00014, EC 1.2.4.1). Catalysed by pyruvate dehydrogenase E1 component: aceE (HU763_001560).
2. 2-(alpha-Hydroxyethyl)thiamine diphosphate + Enzyme N6-(lipoyl)lysine <=> [Dihydrolipoyllysine-residue acetyltransferase] S-acetyldihydrolipoyllysine + Thiamin diphosphate (R03270, EC 1.2.4.1). Catalysed by pyruvate dehydrogenase E1 component: aceE.
3. [Dihydrolipoyllysine-residue acetyltransferase] S-acetyldihydrolipoyllysine <=> Acetyl-CoA + Enzyme N6-(dihydrolipoyl)lysine. Acetyl-CoA + Enzyme N6-(dihydrolipoyl)lysine <=> CoA + [Dihydrolipoyllysine-residue acetyltransferase] S-acetyldihydrolipoyllysine (R02569, EC 2.3.1.12). Catalysed by pyruvate dehydrogenase E2 component (dihydrolipoyllysine-residue acetyltransferase): aceF (HU763_001555), HU763_002920.
  Alternative to steps 1-3: Pyruvate => Acetyl-CoA. Pyruvate + CoA + NAD+ <=> Acetyl-CoA + CO2 + NADH + H+ (R00209, EC 1.2.1.104). Catalysed by pyruvate dehydrogenase E1 component: aceE; dihydrolipoyl dehydrogenase: lpdA; pyruvate dehydrogenase E2 component (dihydrolipoyllysine-residue acetyltransferase): aceF, HU763_002920.
4. Enzyme N6-(dihydrolipoyl)lysine <=> Enzyme N6-(lipoyl)lysine. Reaction R07618 (lpdA), as in step 6 of reaction sequence 1.

[Further reactions]
  Oxaloacetate => Phosphoenolpyruvate. ATP + Oxaloacetate <=> ADP + Phosphoenolpyruvate + CO2 (R00341, EC 4.1.1.49). Catalysed by phosphoenolpyruvate carboxykinase (ATP): HU763_001165.
  Pyruvate => Oxaloacetate. ATP + Pyruvate + HCO3- <=> ADP + Orthophosphate + Oxaloacetate (R00344, EC 6.4.1.1). Catalysed by pyruvate carboxylase subunit A: HU763_024320; pyruvate carboxylase subunit B: oadA (HU763_024315).

The pathway described above: Citrate cycle (TCA cycle) - Pseudomonas anuradhapurensis
KEGG pathway panh00020
Class: Metabolism > Carbohydrate metabolism

[Modules complete in this genome]
  Citrate cycle, first carbon oxidation, oxaloacetate => 2-oxoglutarate (M00010)
  Citrate cycle, second carbon oxidation, 2-oxoglutarate => oxaloacetate (M00011)
  Gluconeogenesis, oxaloacetate => fructose-6P (M00003)
  Citrate cycle (TCA cycle, Krebs cycle) (M00009)
  Pyruvate oxidation, pyruvate => acetyl-CoA (M00307)
  Methylcitrate cycle (M00982)
